Na+-translocating Fd:NADH oxidoreductase in Aquicella siphonis SGT-108

Genome GCF_902459485.1 (Gammaproteobacteria); 1 of 6 orthologous groups present.

- RnfB, Na+-translocating ferredoxin:NAD+ oxidoreductase RNF, RnfB subunit (COG2878; EC 7.2.1.2): AQULUS_RS07405 (WP_148339434.1, 204 aa)
Not found in this genome: RnfA (COG4657), RnfC (COG4656), RnfD (COG4658), RnfE (COG4660), RnfG (COG4659)
